Organism: Poecilia mexicana. Proteins placed by automatic annotation (unreviewed entries).

Member: phosphoenolpyruvate carboxykinase (GTP) (EC 4.1.1.32). Genes: ENSPMEG00000006183.1 (A0A3B3YAC6)
  oxaloacetate + GTP = phosphoenolpyruvate + GDP + CO2 [RHEA:10388]
  L-seryl-[protein] + GTP = O-phospho-L-seryl-[protein] + GDP + H(+) [RHEA:64020]
Member: fructose-bisphosphatase (EC 3.1.3.11). Genes: ENSPMEG00000002212.1 (A0A3B3WEM2), ENSPMEG00000022587.1 (A0A3B3XWT6), ENSPMEG00000002234.1 (A0A3B3Y350)
  beta-D-fructose 1,6-bisphosphate + H2O = beta-D-fructose 6-phosphate + phosphate [RHEA:11064]
Member: glucose-6-phosphatase (EC 3.1.3.9). Genes: ENSPMEG00000022108.1 (A0A3B3Z1Y9)
  D-glucose 6-phosphate + H2O = D-glucose + phosphate [RHEA:16689]
Member: triose-phosphate isomerase (EC 5.3.1.1); methylglyoxal synthase (EC 4.2.3.3). Genes: ENSPMEG00000009464.1 (A0A3B3WYE0), ENSPMEG00000017376.1 (A0A3B3XIS2)
  D-glyceraldehyde 3-phosphate = dihydroxyacetone phosphate [RHEA:18585]
  dihydroxyacetone phosphate = methylglyoxal + phosphate [RHEA:17937]
Other members. Genes: ENSPMEG00000003947.1 (A0A3B3WJ11), ENSPMEG00000013260.1 (A0A3B3YLM3), ENSPMEG00000012930.1 (A0A3B3YLR6), ENSPMEG00000022086.1 (A0A3B3Z1U8)

Pathway: gluconeogenesis (carbohydrate biosynthesis) in Poecilia mexicana.
